Organism: Allium sativum
Source: MapMan bin assignment (PLAZA 5.0)

Magnesium-chelatase complex (6):
Asa8G03542 Asa6G00741 Asa8G04831 Asa8G03544 Asa8G00519 Asa8G03537

Mg-protoporphyrin IX O-methyltransferase (2):
Asa0G04236, Asa4G00996

Mg-protoporphyrin IX monomethylester cyclase complex (2):
Asa1G03319, Asa4G04506

Protochlorophyllide oxidoreductase (POR) activities (3):
Asa4G02643, Asa3G00628, Asa0G05796

Chlorophyllide a oxygenase (1):
Asa5G03449

Divinyl chlorophyllide-a 8-vinyl-reductase (1):
Asa3G02060

De novo phytyl-diphosphate (1):
Asa0G04745

MapMan bin: Coenzyme metabolism > chlorophyll metabolism > chlorophyll biosynthesis
Identifier: 7.13.1
Parent bin: Coenzyme metabolism > chlorophyll metabolism
Child terms with annotated genes: Coenzyme metabolism > chlorophyll metabolism > chlorophyll biosynthesis > magnesium-chelatase complex (6); Coenzyme metabolism > chlorophyll metabolism > chlorophyll biosynthesis > Mg-protoporphyrin IX O-methyltransferase (CHLM) (2); Coenzyme metabolism > chlorophyll metabolism > chlorophyll biosynthesis > Mg-protoporphyrin IX monomethylester cyclase complex (2); Coenzyme metabolism > chlorophyll metabolism > chlorophyll biosynthesis > protochlorophyllide oxidoreductase (POR) activities (3); Coenzyme metabolism > chlorophyll metabolism > chlorophyll biosynthesis > chlorophyllide a oxygenase (CAO) (1); Coenzyme metabolism > chlorophyll metabolism > chlorophyll biosynthesis > divinyl chlorophyllide-a 8-vinyl-reductase (DVR) (1); Coenzyme metabolism > chlorophyll metabolism > chlorophyll biosynthesis > de novo phytyl-diphosphate biosynthesis (1)
